EMBL GEMs Methylobacillus rhizosphaerae Ca 68: PHAs Metabolism
Organism: Methylobacillus rhizosphaerae Ca 68
10 reactions and 1 gene.
The model file names no subsystems; reactions are grouped by the subsystem or pathway that their identifiers have in BiGG, VMH, KEGG or MetaCyc, so a group may be only a fragment of its pathway.

1. 3 Hydroxyacyl ACPCoA Transacylase (3HAACOAT100)
   (R)-3-Hydroxydecanoyl-[acyl-carrier protein] + CoA ⇌ Acyl carrier protein + (R)-Hydroxydecanoyl-CoA  (cytosol)

2. 3 Hydroxyacyl ACPCoA Transacylase (3HAACOAT120)
   (R)-3-Hydroxydodecanoyl-[acyl-carrier protein] + CoA ⇌ Acyl carrier protein + (R)-3-Hydroxydodecanoyl-CoA  (cytosol)

3. 3 Hydroxyacyl ACPCoA Transacylase (3HAACOAT140)
   (R)-3-Hydroxytetradecanoyl-[acyl-carrier protein] + CoA ⇌ Acyl carrier protein + (R)-3-hydroxytetradecanoyl-coa  (cytosol)

4. 3 Hydroxyacyl ACPCoA Transacylase (3HAACOAT60)
   (R)-3-Hydroxyhexanoyl-[acyl-carrier protein] + CoA ⇌ Acyl carrier protein + (R)-Hydroxyhexanoyl-CoA  (cytosol)

5. 3 Hydroxyacyl ACPCoA Transacylase (3HAACOAT80)
   (R)-3-Hydroxyoctanoyl-[acyl-carrier protein] + CoA ⇌ Acyl carrier protein + (R)-Hydroxyoctanoyl-CoA  (cytosol)

6. 3R  3 Hydroxyacyl CoANADP oxidoreductase (RHACOAR80), EC 1.1.1.36
   3-Oxooctanoyl-CoA + H+ + NADPH ⇌ NADP+ + (R)-Hydroxyoctanoyl-CoA  (cytosol)
   Genes: WP_089375503.1

7. 3R  3 Hydroxyacyl CoANADP oxidoreductase (RHACOAR60), EC 1.1.1.36
   3-Oxohexanoyl-CoA + H+ + NADPH ⇌ NADP+ + (R)-Hydroxyhexanoyl-CoA  (cytosol)
   Genes: WP_089375503.1

8. 3R  3 Hydroxyacyl CoANADP oxidoreductase (RHACOAR140), EC 1.1.1.36
   3-Oxotetradecanoyl-CoA + H+ + NADPH ⇌ NADP+ + (R)-3-hydroxytetradecanoyl-coa  (cytosol)
   Genes: WP_089375503.1

9. R  Hydroxyacyl CoANADP oxidoreductase (RHACOAR120)
   3-Oxododecanoyl-CoA + H+ + NADPH ⇌ NADP+ + (R)-3-Hydroxydodecanoyl-CoA  (cytosol)
   Genes: WP_089375503.1

10. 3R  3 Hydroxyacyl CoANADP oxidoreductase (RHACOAR100), EC 1.1.1.36
   3-Oxodecanoyl-CoA + H+ + NADPH ⇌ NADP+ + (R)-Hydroxydecanoyl-CoA  (cytosol)
   Genes: WP_089375503.1